Cell wall organisation > cutin and suberin > cuticular lipid formation
Spirodela polyrhiza, MapMan bin assignment (PLAZA 5.0)

Identifier: 21.9.1
Parent bin: Cell wall organisation > cutin and suberin
Child terms with annotated genes: Cell wall organisation > cutin and suberin > cuticular lipid formation > fatty acyl omega-hydroxylase (CYP86A) (2); Cell wall organisation > cutin and suberin > cuticular lipid formation > fatty acyl in-chain hydroxylase (1); Cell wall organisation > cutin and suberin > cuticular lipid formation > omega-hydroxy fatty acyl dehydrogenase (1); Cell wall organisation > cutin and suberin > cuticular lipid formation > monoacylglyceryl ester monomer biosynthesis (1); Cell wall organisation > cutin and suberin > cuticular lipid formation > acyl-reduction pathway (1); Cell wall organisation > cutin and suberin > cuticular lipid formation > alkane-forming pathway (7)

Cell wall organisation > cutin and suberin > cuticular lipid formation > fatty acyl omega-hydroxylase (CYP86A) (2):
- Spipo0G0080900
- Spipo11G0054300

Cell wall organisation > cutin and suberin > cuticular lipid formation > fatty acyl in-chain hydroxylase (1):
Spipo9G0033700

Cell wall organisation > cutin and suberin > cuticular lipid formation > omega-hydroxy fatty acyl dehydrogenase (1):
- Spipo21G0026600

Cell wall organisation > cutin and suberin > cuticular lipid formation > monoacylglyceryl ester monomer biosynthesis (1):
Spipo23G0004300

Cell wall organisation > cutin and suberin > cuticular lipid formation > acyl-reduction pathway (1):
Spipo0G0006600

Cell wall organisation > cutin and suberin > cuticular lipid formation > alkane-forming pathway (7):
- Spipo29G0008800
- Spipo5G0009000
- Spipo7G0055500
- Spipo13G0037300
- Spipo7G0060800
- Spipo16G0009800
- Spipo24G0011200
